L-valine degradation in Gordonia aichiensis NBRC 108223

Class: Amino-acid degradation. Proteins placed by automatic annotation (unreviewed entries).

Member: 3-hydroxyisobutyrate dehydrogenase (EC 1.1.1.31). Genes: mmsB (GOACH_03_01540, L7KGS3)
  3-hydroxy-2-methylpropanoate + NAD(+) = 2-methyl-3-oxopropanoate + NADH + H(+) [RHEA:17681]
